Biosynthesis of unsaturated fatty acids - Sphingomonas bisphenolicum
KEGG pathway sbin01040
Organism: Sphingomonas bisphenolicum (Prokaryotes > Bacteria > Alphaproteobacteria > Sphingomonas)
Genes are placed on KEGG's reference pathway by orthology. The organism may not use every step.
Class: Metabolism > Lipid metabolism

[Reactions]
* Palmitoyl-CoA => Hexadecanoic acid. Palmitoyl-CoA + H2O <=> CoA + Hexadecanoic acid (R01274, EC 3.1.2.2, 3.1.2.-). Catalysed by acyl-CoA thioesterase I: SBA_ch2_7230; acyl-CoA thioesterase: yciA (SBA_ch1_04980), SBA_ch1_26230.
